L-serine biosynthesis in Pedococcus dokdonensis

Class: Amino-acid biosynthesis. Proteins placed by automatic annotation (unreviewed entries).

Sub-pathway: L-serine from 3-phospho-D-glycerate
Step 1 of 3: phosphoglycerate dehydrogenase (EC 1.1.1.95); 2-oxoglutarate reductase (EC 1.1.1.399). Genes: SAMN04489867_0320 (A0A1H0LK28)
  (2R)-3-phosphoglycerate + NAD(+) = 3-phosphooxypyruvate + NADH + H(+) [RHEA:12641]
  (R)-2-hydroxyglutarate + NAD(+) = 2-oxoglutarate + NADH + H(+) [RHEA:49612]
Step 2 of 3: phosphoserine transaminase (EC 2.6.1.52). Genes: SAMN04489867_2409 (A0A1H0SME6)
  O-phospho-L-serine + 2-oxoglutarate = 3-phosphooxypyruvate + L-glutamate [RHEA:14329]
  4-(phosphooxy)-L-threonine + 2-oxoglutarate = (R)-3-hydroxy-2-oxo-4-phosphooxybutanoate + L-glutamate [RHEA:16573]
Step 3 of 3: phosphoserine phosphatase (EC 3.1.3.3). Genes: SAMN04489867_1103 (A0A1H0P0X6)
  O-phospho-D-serine + H2O = D-serine + phosphate [RHEA:24873]
  O-phospho-L-serine + H2O = L-serine + phosphate [RHEA:21208]
